XMP biosynthesis via de novo pathway in Halobacterium hubeiense

Class: Purine metabolism. Proteins placed by automatic annotation (unreviewed entries).

Sub-pathway: XMP from IMP
Step 1 of 1: IMP dehydrogenase (EC 1.1.1.205). Genes: guaB (HHUB_2179, A0A0U5H4L5)
  IMP + NAD(+) + H2O = XMP + NADH + H(+) [RHEA:11708]
